pyridoxal 5'-phosphate biosynthesis II

Organism: Micromonas pusilla CCMP1545
Source: MpusillaCyc enzyme list, placed on PMN pathways by enzyme name (computationally predicted pathway/genome database)

Identifier: PWY-6466
Synonyms: vitamin B6 biosynthesis
Pathway class: Vitamin B6 Biosynthesis
Linked pathways: pyridoxal 5'-phosphate -> 4-amino-2-methyl-5-diphosphomethylpyrimidine biosynthesis II; D-glyceraldehyde 3-phosphate -> Glycolysis; D-ribose 5-phosphate -> pentose phosphate pathway (non-oxidative branch); L-glutamine -> L-glutamine biosynthesis I
Evidence in the reference record: experimental
References: PMID 20919991, 15771487, 16157873, 19523954, 14764090, 12271461, 12649274, 9791124

Summary (from the reference record of this pathway):
Pyridoxal-5'-phosphate (PLP, vitamin B6) is an essential cofactor in all living systems [PMID 7748903]. It plays an important role in amino acid and carbohydrate metabolism and has also been implicated in singlet oxygen resistance [PMID 11701851]. Some anaerobic bacteria, such as E. coli, synthsize pyridoxal 5'-phosphate from D-erythrose-4-phosphate and 1-deoxy-D-xylulose 5-phosphate in a multistep pathway, as described in pyridoxal 5'-phosphate biosynthesis I in MetaCyc. However, most bacteria, as well as archaebacteria, fungi, and plants synthesize PLP in a single complex reaction, as described in here. The reaction is catalyzed by the pyridoxal 5'-phosphate synthase complex, a dimeric complex that includes two different subunits [PMID 16030023]. The glutamine hydrolase subunit (encoded by pdxT) catalyzes the hydrolysis of L-glutamine, producing L-glutamate and ammonia [PMID 14585832]. The ammonia is not released from the enzyme - instead, it is channeled to the active site of the synthase subunit (pdxS) by a 100Å tunnel. The synthase subunit (Pdx1, pdxS) condenses the ammonium with D-ribose-5-phosphate and D-glyceraldehyde-3-phosphate in a complex series of reactions and produces pyridoxal 5'-phosphate [PMID 18271580]. The purified proteins have been used in vitro in a reconstituted system [PMID 15771487], and a detailed model for the enzyme's mechanism has been suggested [PMID 17189272, 18271580, 18260082, 18516049].

Reaction steps:
1. aldehydo-D-ribose 5-phosphate + D-glyceraldehyde 3-phosphate + L-glutamine => H+ + pyridoxal 5'-phosphate + L-glutamate + phosphate + 3 H2O (EC 4.3.3.6; RXN-11322)
   enzyme: pyridoxal 5'-phosphate synthase, encoded by E_GW1.16.202.1, MICPUC2.GENEWISE1.C_20032

Genes (2): E_GW1.16.202.1, MICPUC2.GENEWISE1.C_20032
